A KEGG organism pathway
Organism: Dietzia psychralcaliphila (Prokaryotes > Bacteria > Actinomycetota > Dietzia)
Projected from a reference pathway through KEGG orthologs, so not all of it need apply to this organism.

Genes:
A6048_12695: DNA-directed RNA polymerase subunit beta [K03043; EC 2.7.7.6]
A6048_12690: DNA-directed RNA polymerase subunit beta' [K03046; EC 2.7.7.6]
A6048_12300: DNA-directed RNA polymerase subunit alpha [K03040; EC 2.7.7.6]
A6048_08630: DNA-directed RNA polymerase subunit omega [K03060; EC 2.7.7.6]

The pathway described above: RNA polymerase - Dietzia psychralcaliphila
KEGG pathway dpc03020
Class: Genetic Information Processing > Transcription
